EMBL GEMs Acholeplasma equifetale ATCC 29724: Tyrosine, Tryptophan, and Phenylalanine Metabolism
Organism: Acholeplasma equifetale ATCC 29724
14 reactions and 11 genes.
The model file names no subsystems; reactions are grouped by the subsystem or pathway that their identifiers have in BiGG, VMH, KEGG or MetaCyc, so a group may be only a fragment of its pathway.

1. 3-deoxy-D-arabino-heptulosonate 7-phosphate synthetase, EC 2.5.1.54
   D-Erythrose 4-phosphate + H2O + Phosphoenolpyruvate → 2-Dehydro-3-deoxy-D-arabino-heptonate 7-phosphate + Phosphate  (cytosol)
   Genes: WP_026399668.1

2. 3-dehydroquinate synthase, EC 4.2.3.4
   2-Dehydro-3-deoxy-D-arabino-heptonate 7-phosphate → 3-Dehydroquinate + Phosphate  (cytosol)
   Genes: WP_026399670.1

3. 3-dehydroquinate dehydratase, irreversible, EC 4.2.1.10
   3-Dehydroquinate → 3-Dehydroshikimate + H2O  (cytosol)
   Genes: WP_026400167.1

4. Shikimate dehydrogenase, EC 1.1.1.282
   3-Dehydroshikimate + H+ + NADPH ⇌ NADP+ + Shikimate  (cytosol)
   Genes: WP_026399672.1

5. Shikimate kinase, EC 2.7.1.71
   ATP + Shikimate → ADP + H+ + Shikimate 5-phosphate  (cytosol)
   Genes: WP_051614447.1

6. 3-phosphoshikimate 1-carboxyvinyltransferase, EC 2.5.1.19
   Phosphoenolpyruvate + Shikimate 5-phosphate ⇌ 5-O-(1-Carboxyvinyl)-3-phosphoshikimate + Phosphate  (cytosol)
   Genes: WP_035358064.1

7. Chorismate synthase, EC 4.2.3.5
   5-O-(1-Carboxyvinyl)-3-phosphoshikimate → Chorismate + Phosphate  (cytosol)
   Genes: WP_026399673.1

8. Chorismate mutase, EC 5.4.99.5
   Chorismate → Prephenate  (cytosol)
   Genes: WP_026399668.1 or WP_051614316.1

9. Prephenate dehydrogenase, EC 1.3.1.12
   NAD+ + Prephenate → 3-(4-Hydroxyphenyl)pyruvate + CO2 + NADH  (cytosol)
   Genes: WP_026399669.1

10. Tyrosine transaminase, EC 2.6.1.1, 2.6.1.5, 2.6.1.57
   2-Oxoglutarate + L-Tyrosine ⇌ 3-(4-Hydroxyphenyl)pyruvate + L-Glutamate  (cytosol)
   Genes: WP_026400108.1

11. Phenylalanine transaminase, EC 2.6.1.9
   2-Oxoglutarate + L-Phenylalanine ⇌ L-Glutamate + Phenylpyruvate  (cytosol)
   Genes: WP_026400108.1

12. Indolepyruvate ferredoxin oxidoreductase (phenylpyvurate)
   CoA + Phenylpyruvate + Ferredoxin (oxidized form 4:2) ⇌ CO2 + H+ + Phenylacetyl-CoA + Ferredoxin (reduced form 4:2)  (cytosol)

13. Prephenate dehydratase, EC 4.2.1.91
   H+ + Prephenate → CO2 + H2O + Phenylpyruvate  (cytosol)
   Genes: WP_026399487.1 or WP_051614316.1

14. Indole 3 pyruvate decarboxylase, EC 4.1.1.74
   H+ + Indolepyruvate ⇌ CO2 + Indole 3 acetaldehyde  (cytosol)

Genes: WP_026399668.1, WP_051614316.1, WP_026399673.1, WP_026399670.1, WP_026400167.1, WP_026400108.1, WP_026399669.1, WP_026399487.1, WP_035358064.1, WP_026399672.1, WP_051614447.1